L-histidine degradation into L-glutamate in Granulicella mallensis MP5ACTX8

Class: Amino-acid degradation. Proteins placed by automatic annotation (unreviewed entries).

Sub-pathway: N-formimidoyl-L-glutamate from L-histidine
Step 1 of 3: histidine ammonia-lyase (EC 4.3.1.3). Genes: AciX8_1970 (G8NSV7)
  L-histidine = trans-urocanate + NH4(+) [RHEA:21232]
Step 2 of 3: urocanate hydratase (EC 4.2.1.49). Genes: hutU (AciX8_1971, G8NSV8)
  4-imidazolone-5-propanoate = trans-urocanate + H2O [RHEA:13101]
Step 3 of 3: imidazolonepropionase (EC 3.5.2.7). Genes: AciX8_1972 (G8NSV9)
  4-imidazolone-5-propanoate + H2O = N-formimidoyl-L-glutamate [RHEA:23660]

Not placed at a step:
Other members. Genes: AciX8_3182 (G8NT53)
